Organism: Micromonospora coriariae. Proteins placed by automatic annotation (unreviewed entries).

Member: UDP-N-acetylglucosamine diphosphorylase (EC 2.7.7.23); glucosamine-1-phosphate N-acetyltransferase (EC 2.3.1.157). Genes: glmU (GA0070607_1849, A0A1C4VAF4)
  N-acetyl-alpha-D-glucosamine 1-phosphate + UTP + H(+) = UDP-N-acetyl-alpha-D-glucosamine + diphosphate [RHEA:13509]
  alpha-D-glucosamine 1-phosphate + acetyl-CoA = N-acetyl-alpha-D-glucosamine 1-phosphate + CoA + H(+) [RHEA:13725]

Pathway: LPS lipid A biosynthesis (bacterial outer membrane biogenesis) in Micromonospora coriariae.
